Pathway: Ribosome biogenesis in eukaryotes - Pseudomonas canadensis
KEGG pathway pcaa03008
Organism: Pseudomonas canadensis (Prokaryotes > Bacteria > other Gammaproteobacteria > Pseudomonas)
Genes are placed on KEGG's reference pathway by orthology. The organism may not use every step.
Class: Genetic Information Processing > Translation

Ribosomes are the cellular factories responsible for making proteins. In eukaryotes, ribosome biogenesis involves the production and correct assembly of four rRNAs and about 80 ribosomal proteins. It requires hundreds of factors not present in the mature particle. In the absence of these proteins, ribosome biogenesis is stalled and cell growth is terminated even under optimal growth conditions. The primary pre-rRNA transcript is assembled into the 90S pre-ribosome, which contains both 40S and 60S assembly factors. Within this complex, the pre-rRNA is cleaved. pre-60S ribosomes are subjected to several sequential processing steps in the nucleoplasm involving numerous assembly intermediates before it is exported to the cytoplasm and matured into the 60S ribosomal subunit. The pre-40S ribosome is matured to the small ribosomal subunit in the cytoplasm by cleavage.

Genes:
rnc (V6L78_29295): (GenBank) ribonuclease III [K03685; EC 3.1.26.3]
orn (V6L78_00825): (GenBank) oligoribonuclease [K13288; EC 3.1.-.-]
V6L78_00130: PA4780 family RIO1-like protein kinase [K07178; EC 2.7.11.1]
